EMBL GEMs Selenomonas artemidis DSM 19719: Valine, leucine, and isoleucine metabolism
Organism: Selenomonas artemidis DSM 19719
16 reactions and 12 genes.
The model file names no subsystems; reactions are grouped by the subsystem or pathway that their identifiers have in BiGG, VMH, KEGG or MetaCyc, so a group may be only a fragment of its pathway.

- H+ + 2 Pyruvate -> (S)-2-Acetolactate + CO2 in the cytosol. Acetolactate synthase (EC 2.2.1.6), encoded by (WP_026762032.1 and WP_026762366.1) or (WP_026762032.1 and WP_037349283.1).
- (R)-2,3-Dihydroxy-3-methylbutanoate + Nicotinamide adenine dinucleotide phosphate <-> (S)-2-Acetolactate + H+ + Nicotinamide adenine dinucleotide phosphate - reduced in the cytosol. Ketol-acid reductoisomerase (2,3-dihydroxy-3-methylbutanoate) (EC 1.1.1.86), encoded by WP_009439526.1.
- (R)-2,3-Dihydroxy-3-methylbutanoate -> 3-Methyl-2-oxobutanoate + H2O in the cytosol. Dihydroxy-acid dehydratase (2,3-dihydroxy-3-methylbutanoate) (EC 4.2.1.9), encoded by WP_026761812.1.
- 3-Methyl-2-oxobutanoate + Acetyl-CoA + H2O -> 3-Carboxy-3-hydroxy-4-methylpentanoate + Coenzyme A + H+ in the cytosol. 2-isopropylmalate synthase (EC 2.3.3.13), encoded by WP_006695422.1.
- 2-Isopropylmaleate + H2O <-> 3-Carboxy-3-hydroxy-4-methylpentanoate in the cytosol. 2-isopropylmalate hydratase (EC 4.2.1.33), encoded by WP_009439384.1 and WP_026762031.1.
- 2-Oxoglutarate + L-Valine <-> 3-Methyl-2-oxobutanoate + L-Glutamate in the cytosol. Valine transaminase (EC 2.6.1.6), encoded by WP_026762144.1.
- 2-Oxoglutarate + L-Isoleucine <-> (S)-3-Methyl-2-oxopentanoate + L-Glutamate in the cytosol. Isoleucine transaminase (EC 2.6.1.42), encoded by WP_026762144.1.
- 2-Oxoglutarate + L-Leucine <-> 4-Methyl-2-oxopentanoate + L-Glutamate in the cytosol. Leucine transaminase (EC 2.6.1.67), encoded by WP_026762144.1.
- 4-Methyl-2-oxopentanoate + L-Glutamate -> 2-Oxoglutarate + L-Leucine in the cytosol. Leucine transaminase (irreversible) (EC 2.6.1.67), encoded by WP_026761847.1.
- 3-Carboxy-2-hydroxy-4-methylpentanoate + Nicotinamide adenine dinucleotide -> 3-Carboxy-4-methyl-2-oxopentanoate + H+ + Nicotinamide adenine dinucleotide - reduced in the cytosol. 3-isopropylmalate dehydrogenase (EC 1.1.1.85), encoded by WP_026762030.1.
- 3-Carboxy-4-methyl-2-oxopentanoate + H+ -> 4-Methyl-2-oxopentanoate + CO2 in the cytosol. 2-Oxo-4-methyl-3-carboxypentanoate decarboxylation (EC 1.1.1.85), encoded by WP_026762030.1 (can also be spontaneous).
- 3-Carboxy-2-hydroxy-4-methylpentanoate <-> 2-Isopropylmaleate + H2O in the cytosol. 3-isopropylmalate dehydratase (EC 4.2.1.33), encoded by WP_009439384.1 and WP_026762031.1.
- L-Threonine -> 2-Oxobutanoate + Ammonium in the cytosol. L-threonine deaminase (EC 4.3.1.19), encoded by WP_037349392.1.
- 2-Oxobutanoate + H+ + Pyruvate -> (S)-2-Aceto-2-hydroxybutanoate + CO2 in the cytosol. 2-aceto-2-hydroxybutanoate synthase (EC 2.2.1.6), encoded by (WP_026762032.1 and WP_026762366.1) or (WP_026762032.1 and WP_037349283.1).
- (S)-2-Aceto-2-hydroxybutanoate + H+ + Nicotinamide adenine dinucleotide phosphate - reduced <-> (R)-2,3-Dihydroxy-3-methylpentanoate + Nicotinamide adenine dinucleotide phosphate in the cytosol. Ketol-acid reductoisomerase (2-Acetolactate) (EC 1.1.1.86), encoded by WP_009439526.1.
- (R)-2,3-Dihydroxy-3-methylpentanoate -> (S)-3-Methyl-2-oxopentanoate + H2O in the cytosol. Dihydroxy-acid dehydratase (2,3-dihydroxy-3-methylpentanoate) (EC 4.2.1.9), encoded by WP_026761812.1.